RNA biosynthesis > RNA polymerase II-dependent transcription > transcription initiation > TFIIh basal transcription factor complex > CAK kinase module > scaffolding component TFB3
Ceratophyllum demersum, MapMan bin assignment (PLAZA 5.0)

Identifier: 15.3.3.5.2.3
Parent bin: RNA biosynthesis > RNA polymerase II-dependent transcription > transcription initiation > TFIIh basal transcription factor complex > CAK kinase module

Genes assigned to this bin (2):
- CDE06G1965
- CDE02G2562
